EMBL GEMs Diaphorobacter polyhydroxybutyrativorans SL 205, a genome-scale metabolic model of Diaphorobacter polyhydroxybutyrativorans SL 205: subsystems with one or two reactions
The model file names no subsystems; reactions are grouped by the subsystem or pathway that their identifiers have in BiGG, VMH, KEGG or MetaCyc, so a group may be only a fragment of its pathway.

Benzoate degradation
- CoA + 3-Oxoadipyl-CoA → Acetyl-CoA + Succinyl-CoA in the cytosol. 3-oxoadipyl-CoA thiolase (EC 2.3.1.174), encoded by bktB or pcaF or BA022_RS03895.

Urea cycle and metabolism of amino groups
- 4-Aminobutanal + H2O + NADP+ → 4-Aminobutanoate + 2 H+ + NADPH in the cytosol. 4-Aminobutyraldehyde:NAD+ oxidoreductase (EC 1.2.1.3), encoded by adh or BA022_RS16325.

Aminosugars metabolism
- N-Acetyl-D-glucosamine 6-phosphate ⇌ N-Acetyl-D-glucosamine 1-phosphate in the cytosol. Phosphoacetylglucosamine mutase (EC 5.4.2.3), no gene assigned.

Propanoate metabolism
- ATP + CoA + Propionate (n-C3:0) → AMP + Propanoyl-CoA + Diphosphate in the cytosol. Acetyl-CoA synthase (propionate) (EC 6.2.1.17), encoded by BA022_RS14880.
- CoA + NAD+ + (S)-Methylmalonate semialdehyde → CO2 + NADH + Propanoyl-CoA in the cytosol. (S)-Methylmalonate semialdehyde:NAD+ oxidoreductase (CoA-propanoylating) (EC 1.2.1.27), encoded by BA022_RS05200 or BA022_RS15455.

Purine synthesis
- Adenosine + GTP → AMP + GDP + H+ in the cytosol. Adenosine kinase, encoded by BA022_RS18055.
- Adenosine + DGTP → AMP + DGDP + H+ in the cytosol. Adenosine kinase, encoded by BA022_RS18055.

Coenzymes and prosthetic groups
- 5-amino-1-(5-phospho-D-ribosyl)imidazole + H2O → 4-Amino-5-hydroxymethyl-2-methylpyrimidine + Glycolaldehyde + 0.5 O2 + Phosphate in the cytosol. 4 amino 5 hydroxymethyl 2 methylpyrimidine synthetase, encoded by thiC.

Purine metabolism (De novo)
- 5-amino-1-(5-phospho-D-ribosyl)imidazole + ATP + CO2 + H2O → 5-amino-1-(5-phospho-D-ribosyl)imidazole-4-carboxylate + ADP + 2 H+ + Phosphate in the cytosol. Phosphoribosylaminoimidazole carboxylase  ATP dependent, encoded by BA022_RS16510 and purE.

IMP Biosynthesis
- 5-amino-1-(5-phospho-D-ribosyl)imidazole + CO2 ⇌ 5-amino-1-(5-phospho-D-ribosyl)imidazole-4-carboxylate + H+ in the cytosol. Phosphoribosylaminoimidazole carboxylase (EC 4.1.1.21), encoded by BA022_RS16510 and purE.

TCA cycle
- NAD+ + Dihydrolipoamide → H+ + NADH + Lipoamide in the cytosol. Pyruvate dehydrogenase (dihydrolipoamide dehydrogenase) reversible (EC 1.8.1.4), encoded by lpdA.
- 2-Oxoglutarate + H+ + Lipoamide ⇌ CO2 + S Succinyldihydrolipoamide in the cytosol. Oxoglutarate dehydrogenase (lipoamide) (EC 1.2.4.2), encoded by BA022_RS04145.

Glycerolipid metabolism
- D-Glyceraldehyde + H+ + NADPH → Glycerol + NADP+ in the cytosol. Alcohol dehydrogenase  glycerol  NADP (EC 1.1.1.72), encoded by BA022_RS01170.
- D-Glyceraldehyde + H2O + NAD+ → (R)-Glycerate + 2 H+ + NADH in the cytosol. D-Glyceraldehyde dehydrogenase (EC 1.2.1.3), encoded by BA022_RS03495 or adh or BA022_RS16325.

Redox Metabolism
- Formaldehyde + H2O + NAD+ → Formate + 2 H+ + NADH in the cytosol. Aldehyde dehydrogenase  formaldehyde  NAD (EC 1.2.1.46), encoded by BA022_RS03495 or BA022_RS11870.

Urea cycle/amino group metabolism
- L-Arginine + H2O → Ornithine + Urea in the cytosol. Arginase (EC 3.5.3.1), encoded by rocF.

Glycine, serine and threonine metabolism
- Betaine aldehyde + H2O + NAD+ → Glycine betaine + 2 H+ + NADH in the cytosol. Betaine-aldehyde dehydrogenase (EC 1.2.1.8), no gene assigned.
- L-Serine → H+ + Pyruvate + Ammonia in the cytosol. SER AL (EC 4.3.1.19), encoded by ilvA or BA022_RS17135.

Alternate Carbon and Nitrogen source, Amines and Polyamines Metabolism
- Betaine aldehyde + H2O + NADP+ → Glycine betaine + 2 H+ + NADPH in the cytosol. Betaine-aldehyde dehydrogenase (EC 1.2.1.8), no gene assigned.

Aromatic Compounds Degradation, Toluene Pathway
- O2 + Catechol → 2-Hydroxymuconate semialdehyde in the cytosol. Catechol 2 3 dioxygenase (EC 1.13.11.2), no gene assigned.
- H2O + 2-Hydroxymuconate semialdehyde → Formate + 2 H+ + 2-Oxopent-4-enoate in the cytosol. 2 hydroxymuconic semi aldehyde (EC 3.7.1.9), encoded by BA022_RS14820.

Other Amino Acid Metabolism
- Choline + NAD+ → Betaine aldehyde + H+ + NADH in the cytosol. Choline dehydrogenase (EC 1.1.1.1), encoded by BA022_RS14015 or BA022_RS03325 or BA022_RS12855.
- L-Alanine + Reduced glutathione → Cys-Gly + 5 L Glutamyl L alanine in the cytosol. G glutamyltransferase (EC 2.3.2.2), encoded by BA022_RS10225 and BA022_RS15175.

Other function
- Choline + FAD → Betaine aldehyde + FADH2 in the cytosol. Choline dehydrogenase  FAD dependent (EC 1.1.99.1), encoded by BA022_RS03325.

Nucleotides
- CMP + CTP ⇌ 2 CDP in the cytosol. Adenylate kinase, encoded by adk.
- CTP + DCMP ⇌ CDP + DCDP in the cytosol. Adenylate kinase, encoded by adk.

cyanophycin metabolism
- 2 H2O + Cyanophycin (multi-Larginyl-poli [L--aspartic acid]) polimer (n+2) → L-Arginine + L-Aspartate + Cyanophycin (multi-Larginyl-poli [L--aspartic acid]) polimer (n) in the cytosol. Cyanophycinase, no gene assigned.
- L-Arginine + L-Aspartate + 2 ATP + Cyanophycin (multi-Larginyl-poli [L--aspartic acid]) polimer (n) → 2 ADP + 2 H+ + 2 Phosphate + Cyanophycin (multi-Larginyl-poli [L--aspartic acid]) polimer (n+2) in the cytosol. Cyanophycin sinthetase, encoded by cphA.

Pyrimidine metabolism
- CTP + H+ + H2O → Ammonium + UTP in the cytosol. DCTP deaminase (EC 3.5.4.13), encoded by dcd.
- H2O + UTP → H+ + Phosphate + UDP in the cytosol. Nucleoside-triphosphatase (UTP) (EC 3.6.1.5), encoded by BA022_RS04415 or BA022_RS09235.

Folate biosynthesis
- Dihydroneopterin → Glycolaldehyde + 2 Amino 4 hydroxy 6 hydroxymethyl 7 8 dihydropteridine in the cytosol. Dihydroneopterin aldolase, no gene assigned.
- 4-Aminobenzoate + 2 Amino 4 hydroxy 6 hydroxymethyl 7 8 dihydropteridine → Dihydropteroate + H2O in the cytosol. Dihydropteroate synthase, encoded by folP.

Pyrimidine catabolism
- 5,6-dihydrouracil + H2O → H+ + N-Carbamoyl-beta-alanine in the cytosol. Dihydropyrimidinase (5,6-dihydrouracil) (EC 3.5.2.2), no gene assigned.
- 2 H+ + H2O + N-Carbamoyl-beta-alanine → Beta-Alanine + CO2 + Ammonium in the cytosol. B-ureidopropionase (EC 3.5.1.6), encoded by BA022_RS15420.

Riboflavin metabolism
- GTP + 3 H2O → Formate + 2 H+ + Diphosphate + 2 5 Diamino 6 hydroxy 4 5 phosphoribosylamino pyrimidine in the cytosol. GTP cyclohydrolase II, encoded by ribBA.
- H+ + H2O + 2 5 Diamino 6 hydroxy 4 5 phosphoribosylamino pyrimidine → 5-Amino-6-(5'-phosphoribosylamino)uracil + Ammonium in the cytosol. Diaminohydroxyphosphoribosylaminopyrimidine deaminase, encoded by WP_088886294.1.

Fructose and mannose metabolism
- D-Fructose 1-phosphate ⇌ Dihydroxyacetone phosphate + D-Glyceraldehyde in the cytosol. D Fructose 1 phosphate D glyceraldehyde 3 phosphate lyase (EC 4.1.2.13), encoded by fba.
- GTP + H+ + D-Mannose 1-phosphate → GDP-D-mannose + Diphosphate in the cytosol. Mannose 1 phosphate guanylyltransferase (EC 2.7.7.13), encoded by BA022_RS16385.

Methane metabolism
- Formate + NAD+ → CO2 + NADH in the cytosol. Formate dehydrogenase (EC 1.2.1.2), encoded by BA022_RS13025 and BA022_RS18795.

Wood Ljungadhl Pathway
- CO2 + H+ + Ferredoxin (reduced form 4:2) → Formate + Ferredoxin (oxidized form 4:2) in the cytosol. Formate Dehydrogenase(Ferredoxin dependent), encoded by fdhF.

Photosynthesis
- H+ + NADP+ + 2 Reduced ferredoxin ⇌ NADPH + 2 Oxidized ferredoxin in the cytosol. Ferredoxin---NADP+ reductase (EC 1.18.1.2), no gene assigned.

Central Metabolism
- FAD + Glycerol 3-phosphate → Dihydroxyacetone phosphate + FADH2 in the cytosol. Glycerol-3-phosphate dehydrogenase (FAD) (EC 1.1.99.5), encoded by BA022_RS13330.
- Acetoacetate + Succinyl-CoA → Acetoacetyl-CoA + Succinate in the cytosol. 3-oxoacid CoA-transferase (Succinyl-CoA: acetoacetate) (EC 2.8.3.5), encoded by BA022_RS05445 or BA022_RS14560 or (BA022_RS05450 and BA022_RS05445).

Glycolysis
- FAD [cytosol] + D-Gluconate [periplasm] ⇌ FADH2 [cytosol] + 2-Dehydro-D-gluconate [periplasm]. GADktpp (EC 1.1.99.3), no gene assigned.

Membrane Metabolism
- 5 L Glutamyl L alanine → L-Alanine + 5-Oxoproline in the cytosol. GGLUCT2, no gene assigned.

Galactose metabolism
- H2O + Tryptophanyl-beta-D-glucuronide → D-Glucuronate + H+ + L-Tryptophan in the cytosol. Beta-glucuronidase (tryptophanyl), no gene assigned.
- L-Tryptophan + UDP-D-glucuronate ⇌ UDP + Tryptophanyl-beta-D-glucuronide in the cytosol. Glucuronosyltransferase (tryptophanyl), no gene assigned.

Putative Transporters
- D-Glucarate [extracellular space] + H+ [extracellular space] ⇌ D-Glucarate [cytosol] + H+ [cytosol]. D-glucarate transport via proton symport, reversible, no gene assigned.

Glyoxylate and dicarboxylate metabolism
- Glycolate + O2 → Glyoxylate + Hydrogen peroxide in the cytosol. Glycolate oxidase (EC 1.1.3.15), encoded by BA022_RS11015.
- Glyoxylate + H2O + NAD+ → 2 H+ + NADH + Oxalate in the cytosol. Glyoxylate oxidase, encoded by BA022_RS03495 or adh or BA022_RS16325.

Glyoxylate Metabolism
- Glyoxylate + H+ + NADH → Glycolate + NAD+ in the cytosol. Glycolate dehydrogenase (NAD) (EC 1.1.1.79), encoded by BA022_RS17580 or BA022_RS07320.
- Glyoxylate + H+ + NADPH → Glycolate + NADP+ in the cytosol. Glycolate dehydrogenase (NADP) (EC 1.1.1.79), encoded by BA022_RS17580 or BA022_RS07320.

Calvin cycle/Pentose phosphate pathway
- (R)-S-Lactoylglutathione ⇌ Reduced glutathione + Methylglyoxal in the cytosol. Glyoxalase I; Ni-dependent (EC 4.4.1.5), encoded by gloA.

Glutathione metabolism
- 2 Reduced glutathione + Hydrogen peroxide → Oxidized glutathione + 2 H2O in the cytosol. Glutathione peridoxase (EC 1.11.1.9), encoded by BA022_RS15850 or BA022_RS14310.
- ATP + 2 H2O + 5-Oxoproline → ADP + L-Glutamate + H+ + Phosphate in the cytosol. 5-Oxoproline amidohydrolase (ATP-hydrolysing) (ir) (EC 3.5.2.9), encoded by BA022_RS07270.

Butanoate metabolism
- CO2 + H2O ⇌ H+ + Bicarbonate in the cytosol. HCO3 equilibration reaction (EC 4.2.1.1), encoded by BA022_RS13075 or can (can also be spontaneous).

Terpenoid backbone biosynthesis
- Hydroxymethylglutaryl CoA → Acetoacetate + Acetyl-CoA in the cytosol. Hydroxymethylglutaryl-CoA lyase (EC 4.1.3.4), encoded by BA022_RS01950 or BA022_RS17585.
- 2-C-methyl-D-erythritol 2,4-cyclodiphosphate + NADPH → 1-hydroxy-2-methyl-2-(E)-butenyl 4-diphosphate + H2O + NADP+ in the cytosol. 2C-methyl-D-erythritol 2,4 cyclodiphosphate dehydratase, encoded by ispG.

Channel-type facilitator
- Potassium [cytosol] + H+ [extracellular space] → H+ [cytosol] + Potassium [extracellular space]. Potassium transport out via proton antiport, encoded by BA022_RS07260 or BA022_RS07240 or BA022_RS07250.

Starch and sucrose metabolism
- H2O + Maltose → 2 D-Glucose in the cytosol. Alpha glucosidase (EC 3.2.1.20), no gene assigned.

Nucleotide Metabolism
- H+ + H2O + 5-Methylcytosine ⇌ Ammonium + Thymine in the cytosol. 5-Methylcytosine aminohydrolase (EC 3.5.4.1), encoded by tadA.

Polyprenyl Metabolism
- 2-C-methyl-D-erythritol 2,4-cyclodiphosphate + H+ → 1-hydroxy-2-methyl-2-(E)-butenyl 4-diphosphate + H2O in the cytosol. 2C-methyl-D-erythritol 2,4 cyclodiphosphate dehydratase, encoded by ispG.

Inositol phosphate metabolism
- D-Glucose 6-phosphate → 1D-myo-Inositol 1-phosphate in the cytosol. Myo Inositol 1 phosphate synthase (EC 5.5.1.4), encoded by BA022_RS07470.

Other
- H+ + Ammonia ⇌ Ammonium in the cytosol. Ammomnium proton dissociation, spontaneous (no gene).

Biomass and maintenance functions
- ATP + H2O → ADP + H+ + Phosphate in the cytosol. Nucleoside-triphosphatase (ATP) (EC 3.6.4.9), encoded by rsgA or BA022_RS04415 or dnaK or ftsH.
- ATP + H2O → ADP + H+ + Phosphate in the cytosol. ATP maintenance requirement (EC 3.6.1.15, 3.6.1.3, 3.6.1.5), spontaneous (no gene).

Nitrite metabolism
- Nitrate + Reduced thioredoxin → H2O + Nitrite + Oxidized thioredoxin in the cytosol. NTRARz, encoded by ahpC.

Amino Acid Metabolism
- N2-Acetyl-L-ornithine + L-Glutamate ⇌ N-Acetyl-L-glutamate + Ornithine in the cytosol. Ornithine transacetylase (EC 2.3.1.35), encoded by argJ or BA022_RS13015.

Gluconeogenesis
- H+ + Pyruvate + Lipoamide → CO2 + S-Acetyldihydrolipoamide in the cytosol. Pyruvate dehydrogenase (lipoamide) (EC 1.2.4.1), encoded by aceE.
- CoA + S-Acetyldihydrolipoamide ⇌ Acetyl-CoA + Dihydrolipoamide in the cytosol. Pyruvate dehydrogenase (dihydrolipoamide) reversible (EC 2.3.1.12), encoded by aceF.

Respiration
- ATP + Diphosphate → ADP + Inorganic triphosphate in the cytosol. Polyphosphate kinase, encoded by ppk1 or BA022_RS14495.
- ATP + Phosphate → ADP + Diphosphate in the cytosol. Polyphosphate kinase, encoded by BA022_RS14495.

Vitamin B6 metabolism
- O2 + Pyridoxine → Hydrogen peroxide + Pyridoxal in the cytosol. Pyridoxine oxidase (EC 1.4.3.5), encoded by pdxH or BA022_RS07885.

Alanine, aspartate and glutamate metabolism
- Pyruvate + L-Serine ⇌ L-Alanine + Hydroxypyruvate in the cytosol. Serine-pyruvate aminotransferase (EC 2.6.1.51), encoded by BA022_RS13165.

Oxidoreduction of electron transfer metabolites
- H+ + NADPH + Succinyl-CoA ⇌ CoA + NADP+ + Succinic semialdehyde in the cytosol. Succinyl-coA reductase (NADPH) (EC 1.2.1.76), encoded by BA022_RS05365.

SUCC transport
- ATP [cytosol] + H2O [cytosol] + Succinate [extracellular space] → ADP [cytosol] + H+ [cytosol] + Phosphate [cytosol] + Succinate [cytosol]. Succinate transport via ABC system, encoded by BA022_RS05540.

Cofactor and Prosthetic Group Metabolism
- Hydrogen peroxide + Reduced thioredoxin → 2 H2O + Oxidized thioredoxin in the cytosol. Hydrogen peroxide reductase (thioredoxin) (EC 1.11.1.16), encoded by (trxC and BA022_RS00975) or (trxA and BA022_RS00975) or (BA022_RS00975 and trxA).

ATP-driven transport
- ATP [cytosol] + H2O [cytosol] + L-Threonine [extracellular space] → ADP [cytosol] + H+ [cytosol] + Phosphate [cytosol] + L-Threonine [cytosol]. L-threonine transport via ABC system, encoded by BA022_RS00740 and WP_085947542.1 and livG and livH and BA022_RS15435.

Tryptophan metabolism
- 2-Oxoglutarate + L-Tryptophan ⇌ L-Glutamate + Indolepyruvate in the cytosol. Tryptophan transaminase (EC 2.6.1.27), encoded by BA022_RS11670 or BA022_RS01160 or BA022_RS14700 or WP_088888259.1.

Aminosugar metabolism
- H2O + UDP-N-acetyl-D-glucosamine → N-Acetyl-D-mannosamine + H+ + UDP in the cytosol. UDP-N-acetyl-D-glucosamine 2-epimerase (Hydrolysis) (EC 5.1.3.7), encoded by wecB.